Lipoate biosynthesis in Aegicerativicinus sediminis SM2-F

Genome GCF_015476115.1 (Bacteroidota); 2 of 3 orthologous groups present.

- LipA, Lipoate synthase (COG0320; EC 2.8.1.8): ISU00_RS10720 (WP_228850655.1, 292 aa)
  [[Fe-S] cluster scaffold protein carrying a second [4Fe-4S](2+) cluster] + N(6)-octanoyl-L-lysyl-[protein] + 2 oxidized [2Fe-2S]-[ferredoxin] + 2 S-adenosyl-L-methionine + 4 H(+) = [[Fe-S] cluster scaffold protein] + N(6)-[(R)-dihydrolipoyl]-L-lysyl-[protein] + 4 Fe(3+) + 2 hydrogen sulfide + 2 5'-deoxyadenosine + 2 L-methionine + 2 reduced [2Fe-2S]-[ferredoxin]
- LipB, Lipoate-protein ligase B (COG0321; EC 2.3.1.181): ISU00_RS02245 (WP_228852412.1, 239 aa)
  octanoyl-[ACP] + L-lysyl-[protein] = N(6)-octanoyl-L-lysyl-[protein] + holo-[ACP] + H(+)
Not found in this genome: LplA (COG0095)
